A KEGG organism pathway
Organism: Lachancea thermotolerans (Eukaryotes > Fungi > Ascomycetes > Saccharomycetes)
The steps and any description are KEGG's general ones. This genome's genes are matched to them by orthology.

## Reaction sequence 1 (genes listed for only part of it)
Step 1: Propanoyl-CoA <=> Propenoyl-CoA. Propanoyl-CoA + Oxygen <=> Propenoyl-CoA + Hydrogen peroxide (R12356, EC 1.3.3.6). Catalysed by acyl-CoA oxidase: KLTH0G01914g.
Step 2: Propenoyl-CoA <=> 3-Hydroxypropionyl-CoA. 3-Hydroxypropionyl-CoA <=> Propenoyl-CoA + H2O (R03045, EC 4.2.1.-). Catalysed by multifunctional beta-oxidation protein: KLTH0D06534g.
Step 3: 3-Hydroxypropionyl-CoA => 3-Hydroxypropanoate. 3-Hydroxypropanoate + CoA <=> 3-Hydroxypropionyl-CoA + H2O (R03158, EC 3.1.2.4). Catalysed by 3-hydroxyisobutyryl-CoA hydrolase: KLTH0C07304g.
Step 4: 3-Hydroxypropanoate <=> 3-Oxopropanoate. Reaction R01608. No gene is listed for this step.
Step 5: 3-Oxopropanoate => Acetyl-CoA. Reaction R00705 or R00706. No gene is listed for this step.

## Further reactions
(2S,3R)-3-Hydroxybutane-1,2,3-tricarboxylate <=> Succinate. (2S,3R)-3-Hydroxybutane-1,2,3-tricarboxylate <=> Pyruvate + Succinate (R00409, EC 4.1.3.30). Catalysed by isocitrate/methylisocitrate lyase: KLTH0A04466g.
Propanoyl-CoA <=> Propionyladenylate. Propionyladenylate + CoA <=> AMP + Propanoyl-CoA (R00926, EC 6.2.1.1). Catalysed by acetyl-CoA synthetase: KLTH0G11198g.
Propionyladenylate <=> Propanoate. ATP + Propanoate <=> Diphosphate + Propionyladenylate (R01354, EC 6.2.1.1). Catalysed by acetyl-CoA synthetase: KLTH0G11198g.
Enzyme N6-(dihydrolipoyl)lysine => Enzyme N6-(lipoyl)lysine. Enzyme N6-(dihydrolipoyl)lysine + NAD+ <=> Enzyme N6-(lipoyl)lysine + NADH + H+ (R07618, EC 1.8.1.4). Catalysed by dihydrolipoyl dehydrogenase: KLTH0A02992g.
beta-Alanine <=> 3-Oxopropanoate. beta-Alanine + 2-Oxoglutarate <=> 3-Oxopropanoate + L-Glutamate (R00908, EC 2.6.1.19). Catalysed by 4-aminobutyrate aminotransferase / (S)-3-amino-2-methylpropionate transaminase: KLTH0H08976g.
Acetyl-CoA => Malonyl-CoA. ATP + Acetyl-CoA + HCO3- <=> ADP + Orthophosphate + Malonyl-CoA (R00742, EC 6.4.1.2). Catalysed by acetyl-CoA carboxylase / biotin carboxylase 1: KLTH0A06050g.
Succinate <=> Succinyl-CoA. GTP + Succinate + CoA <=> GDP + Orthophosphate + Succinyl-CoA (R00432, EC 6.2.1.4). Catalysed by succinyl-CoA synthetase alpha subunit: KLTH0G02464g; succinyl-CoA synthetase beta subunit: KLTH0H00880g.
2-Hydroxybutanoic acid <=> 2-Oxobutanoate. 2-Hydroxybutanoic acid + NAD+ <=> 2-Oxobutanoate + NADH + H+ (R01000, EC 1.1.1.27). Catalysed by L-lactate dehydrogenase: KLTH0D00440g, KLTH0G19536g, KLTH0G19558g.
(S)-Lactaldehyde <=> Methylglyoxal. (S)-Lactaldehyde + NADP+ <=> Methylglyoxal + NADPH + H+ (R02260, EC 1.1.1.283). Catalysed by NADPH-dependent methylglyoxal reductase: KLTH0B06182g, KLTH0B06402g, KLTH0E09680g, KLTH0F04026g.

Name of this pathway: Propanoate metabolism - Lachancea thermotolerans
KEGG pathway lth00640
Class: Metabolism > Carbohydrate metabolism
